Nitrogen metabolism in Gordonia hydrophobica NBRC 16057
Subsystem of EMBL GEMs Gordonia hydrophobica NBRC 16057, a genome-scale metabolic model of Gordonia hydrophobica NBRC 16057. It holds 8 reactions and 8 genes.
The model file names no subsystems; reactions are grouped by the subsystem or pathway that their identifiers have in BiGG, VMH, KEGG or MetaCyc, so a group may be only a fragment of its pathway.

1. Allantoinase, EC 3.5.2.5
   Allantoin + H2O => Allantoate + H+  (cytosol)
   Genes: WP_066169623.1 or WP_066170638.1

2. Carboxylic acid dissociation
   CO2 + H2O <=> Carbonic acid  (cytosol)
   Genes: WP_066165116.1

3. Nitric oxide dioxygenase, EC 1.14.12.17
   NADH + 2 Nitric oxide + 2 O2 => H+ + NAD+ + 2 Nitrate  (cytosol)
   Genes: WP_066167667.1

4. Ferredoxin-nitrate reductase, EC 1.7.7.2
   2 H+ + Nitrate + 2 Reduced ferredoxin => H2O + Nitrite + 2 Oxidized ferredoxin  (cytosol)
   Genes: WP_066169327.1

5. Nitrite reductase (NADH)
   4 H+ + 3 NADH + Nitrite => H2O + 3 NAD+ + Ammonium hydroxide  (cytosol)
   Genes: WP_066162211.1 and WP_066169329.1 and WP_066169331.1

6. Nitrite reductase (NADPH), EC 1.7.1.4
   4 H+ + 3 NADPH + Nitrite => H2O + 3 NADP+ + Ammonium hydroxide  (cytosol)
   Genes: WP_066162211.1 and WP_066169329.1 and WP_066169331.1

7. Nitric oxide dioxygenase, EC 1.14.12.17
   NADPH + 2 Nitric oxide + 2 O2 => H+ + NADP+ + 2 Nitrate  (cytosol)
   Genes: WP_066167667.1

8. Ureidoglycolate hydrolase, EC 3.5.3.19
   2 H+ + H2O + (-)-Ureidoglycolate => CO2 + Glyoxylate + 2 Ammonium  (cytosol)

Genes: WP_066169623.1, WP_066170638.1, WP_066165116.1, WP_066169327.1, WP_066167667.1, WP_066162211.1, WP_066169329.1, WP_066169331.1